Chromatin organisation > chromatin structure
Quercus lobata, MapMan bin assignment (PLAZA 5.0)

Identifier: 12.1
Parent bin: Chromatin organisation
Child terms with annotated genes: Chromatin organisation > chromatin structure > DNA wrapping (47); Chromatin organisation > chromatin structure > DNA bridging (6); Chromatin organisation > chromatin structure > DNA bending (10); Chromatin organisation > chromatin structure > structure modulation (3)

Chromatin organisation > chromatin structure > DNA wrapping (47):
- HTB4 (Histone superfamily protein)
- LOC115950670 (probable histone H2A.1)
- LOC115952997 (probable histone H2B.3)
- LOC115953000 (probable histone H2B.3)
- LOC115957491 (probable histone H2A.3)
- LOC115957555 (probable histone H2B.3)
- LOC115967365 (probable histone H2B.1)
- LOC115970697 (histone H2AX-like)
- LOC115972003 (histone H2A variant 1)
- LOC115972560 (histone H2AX-like)
- LOC115975014 (probable histone H2A variant 3)
- LOC115980620 (late histone H2B.L4-like)
- LOC115980930 (probable histone H2B.1)
- LOC115987630 (histone H2B)
- LOC115987638 (histone H2A)
- QL01p005733
- QL01p005737
- QL01p005815
- QL01p005824
- QL01p008631
- QL01p032936
- QL01p034552
- QL02p010889
- QL02p087065
- QL02p097747
- QL02p097750
- QL03p002910
- QL03p003533
- QL03p004110
- QL03p011660
- QL03p021686
- QL05p010493
- QL05p010529
- QL05p043400
- QL05p043435
- QL05p043444
- QL05p077189
- QL06p033701
- QL06p048178
- QL07p047200
- QL07p047291
- QL07p047320
- QL08p057501
- QL08p057506
- QL08p059087
- QL93p0073_1297
- RAT5 (Histone superfamily protein)

Chromatin organisation > chromatin structure > DNA bridging (6):
QL04p081392 LOC115991808 LOC115971943 LOC115993909 LOC115981517 QL06p047903

Chromatin organisation > chromatin structure > DNA bending (10):
- HMGB5 (high mobility group B5)
- LOC115974570 (HMG (high mobility group) box protein with ARID/BRIGHT DNA-binding domain-containing protein)
- LOC115975326 (high mobility group B protein 6-like)
- LOC115992166 (HMG-box (high mobility group) DNA-binding family protein)
- QL01p000468
- QL01p000554
- QL02p014787
- QL06p024828
- QL08p000529
- QL93p1880_0011

Chromatin organisation > chromatin structure > structure modulation (3):
- LOC115955576 (DEK domain-containing chromatin associated protein)
- QL10p002094
- QL10p002064
